# Aminoacyl-tRNA biosynthesis - Homoserinibacter sp. YIM 151385
KEGG pathway hom00970
Organism: Homoserinibacter sp. YIM 151385 (Prokaryotes > Bacteria > Actinomycetota > Homoserinibacter)
Projected from a reference pathway through KEGG orthologs, so not all of it need apply to this organism.
Class: Genetic Information Processing > Translation

Reactions:
  L-Tyrosine => L-Tyrosyl-tRNA(Tyr). ATP + L-Tyrosine + tRNA(Tyr) <=> AMP + Diphosphate + L-Tyrosyl-tRNA(Tyr) (R02918, EC 6.1.1.1). Catalysed by tyrosyl-tRNA synthetase: tyrS (OF852_04570).
  L-Alanine => L-Alanyl-tRNA. ATP + L-Alanine + tRNA(Ala) <=> AMP + Diphosphate + L-Alanyl-tRNA (R03038, EC 6.1.1.7). Catalysed by alanyl-tRNA synthetase: OF852_13645, alaS (OF852_03530).
  L-Arginine => L-Arginyl-tRNA(Arg). ATP + L-Arginine + tRNA(Arg) <=> AMP + Diphosphate + L-Arginyl-tRNA(Arg) (R03646, EC 6.1.1.19). Catalysed by arginyl-tRNA synthetase: argS (OF852_01435).
  L-Asparaginyl-tRNA(Asn) => L-Aspartyl-tRNA(Asn). L-Asparaginyl-tRNA(Asn) + L-Glutamate + Orthophosphate + ADP <=> L-Aspartyl-tRNA(Asn) + L-Glutamine + ATP + H2O (R04212, EC 6.3.5.6). Catalysed by aspartyl-tRNA(Asn)/glutamyl-tRNA(Gln) amidotransferase subunit A: gatA (OF852_05995); aspartyl-tRNA(Asn)/glutamyl-tRNA(Gln) amidotransferase subunit B: gatB (OF852_05965); aspartyl-tRNA(Asn)/glutamyl-tRNA(Gln) amidotransferase subunit C: gatC (OF852_06000).
  L-Cysteine => L-Cysteinyl-tRNA(Cys). ATP + L-Cysteine + tRNA(Cys) <=> AMP + Diphosphate + L-Cysteinyl-tRNA(Cys) (R03650, EC 6.1.1.16). Catalysed by cysteinyl-tRNA synthetase: cysS (OF852_13130).
  Glutaminyl-tRNA => L-Glutamyl-tRNA(Gln). Glutaminyl-tRNA + L-Glutamate + Orthophosphate + ADP <=> L-Glutamyl-tRNA(Gln) + L-Glutamine + ATP + H2O (R03905, EC 6.3.5.7). Catalysed by aspartyl-tRNA(Asn)/glutamyl-tRNA(Gln) amidotransferase subunit A: gatA; aspartyl-tRNA(Asn)/glutamyl-tRNA(Gln) amidotransferase subunit B: gatB; aspartyl-tRNA(Asn)/glutamyl-tRNA(Gln) amidotransferase subunit C: gatC.
  Glycine => Glycyl-tRNA(Gly). ATP + Glycine + tRNA(Gly) <=> AMP + Diphosphate + Glycyl-tRNA(Gly) (R03654, EC 6.1.1.14). Catalysed by glycyl-tRNA synthetase: OF852_02220.
  L-Isoleucine => L-Isoleucyl-tRNA(Ile). ATP + L-Isoleucine + tRNA(Ile) <=> AMP + Diphosphate + L-Isoleucyl-tRNA(Ile) (R03656, EC 6.1.1.5). Catalysed by isoleucyl-tRNA synthetase: ileS (OF852_05280).
  L-Leucine => L-Leucyl-tRNA. ATP + L-Leucine + tRNA(Leu) <=> AMP + Diphosphate + L-Leucyl-tRNA (R03657, EC 6.1.1.4). Catalysed by leucyl-tRNA synthetase: leuS (OF852_05040).
  L-Lysine => L-Lysyl-tRNA. ATP + L-Lysine + tRNA(Lys) <=> AMP + Diphosphate + L-Lysyl-tRNA (R03658, EC 6.1.1.6). Catalysed by lysyl-tRNA synthetase, class II: lysS (OF852_11660).
  L-Methionine => L-Methionyl-tRNA. ATP + L-Methionine + tRNA(Met) <=> AMP + Diphosphate + L-Methionyl-tRNA (R03659, EC 6.1.1.10). Catalysed by methionyl-tRNA synthetase: metG (OF852_13895).
  L-Methionyl-tRNA + 10-Formyltetrahydrofolate <=> Tetrahydrofolate + N-Formylmethionyl-tRNA (R03940, EC 2.1.2.9). Catalysed by methionyl-tRNA formyltransferase: fmt (OF852_03405).
  L-Phenylalanine => L-Phenylalanyl-tRNA(Phe). ATP + L-Phenylalanine + tRNA(Phe) <=> AMP + Diphosphate + L-Phenylalanyl-tRNA(Phe) (R03660, EC 6.1.1.20). Catalysed by phenylalanyl-tRNA synthetase alpha chain: pheS (OF852_04635); phenylalanyl-tRNA synthetase beta chain: pheT (OF852_04630).
  L-Proline => L-Prolyl-tRNA(Pro). ATP + L-Proline + tRNA(Pro) <=> AMP + Diphosphate + L-Prolyl-tRNA(Pro) (R03661, EC 6.1.1.15). Catalysed by prolyl-tRNA synthetase: OF852_01725.
  L-Serine => L-Seryl-tRNA(Ser). ATP + L-Serine + tRNA(Ser) <=> AMP + Diphosphate + L-Seryl-tRNA(Ser) (R03662, EC 6.1.1.11). Catalysed by seryl-tRNA synthetase: serS (OF852_09270).
  L-Threonine => L-Threonyl-tRNA(Thr). ATP + L-Threonine + tRNA(Thr) <=> AMP + Diphosphate + L-Threonyl-tRNA(Thr) (R03663, EC 6.1.1.3). Catalysed by threonyl-tRNA synthetase: thrS (OF852_03700).
  L-Tryptophan => L-Tryptophanyl-tRNA(Trp). ATP + L-Tryptophan + tRNA(Trp) <=> AMP + Diphosphate + L-Tryptophanyl-tRNA(Trp) (R03664, EC 6.1.1.2). Catalysed by tryptophanyl-tRNA synthetase: trpS (OF852_07755).
  L-Valine => L-Valyl-tRNA(Val). ATP + L-Valine + tRNA(Val) <=> AMP + Diphosphate + L-Valyl-tRNA(Val) (R03665, EC 6.1.1.9). Catalysed by valyl-tRNA synthetase: valS (OF852_05325).
  L-Glutamate => L-Glutamyl-tRNA(Glu). tRNA(Glu) + L-Glutamate + ATP <=> L-Glutamyl-tRNA(Glu) + Diphosphate + AMP (R05578, EC 6.1.1.17). Catalysed by glutamyl-tRNA synthetase: gltX (OF852_06735).
  L-Serine => L-Seryl-tRNA(Sec). ATP + L-Serine + tRNA(Sec) <=> AMP + Diphosphate + L-Seryl-tRNA(Sec) (R08218, EC 6.1.1.11). Catalysed by seryl-tRNA synthetase: serS.

Other genes on the map:
  OF852_05175: tRNA-Ala [K14218]
  OF852_09930: tRNA-Ala [K14218]
  OF852_13510: tRNA-Ala [K14218]
  OF852_13275: tRNA-Arg [K14219]
  OF852_09020: tRNA-Arg [K14219]
  OF852_01420: tRNA-Arg [K14219]
  OF852_05625: tRNA-Arg [K14219]
  OF852_02290: tRNA-Asn [K14220]
  OF852_11565: tRNA-Asp [K14221]
  OF852_03710: tRNA-Cys [K14222]
  OF852_06650: tRNA-Gln [K14223]
  OF852_13950: tRNA-Gln [K14223]
  OF852_06615: tRNA-Glu [K14224]
  OF852_11570: tRNA-Glu [K14224]
  OF852_05445: tRNA-Gly [K14225]
  OF852_03715: tRNA-Gly [K14225]
  OF852_10255: tRNA-Gly [K14225]
  OF852_05655: tRNA-His [K14226]
  OF852_09935: tRNA-Ile [K14227]
  OF852_02930: tRNA-Leu [K14228]
  OF852_03300: tRNA-Leu [K14228]
  OF852_00995: tRNA-Leu [K14228]
  OF852_09835: tRNA-Leu [K14228]
  OF852_00255: tRNA-Leu [K14228]
  OF852_13035: tRNA-Lys [K14229]
  OF852_07045: tRNA-Lys [K14229]
  OF852_08495: tRNA-Met [K14230]
  OF852_02355: tRNA-Ile [K14230]
  OF852_00825: tRNA-Met [K14230]
  OF852_11560: tRNA-Phe [K14231]
  OF852_05440: tRNA-Pro [K14232]
  OF852_04375: tRNA-Pro [K14232]
  OF852_07975: tRNA-Pro [K14232]
  OF852_08085: tRNA-Ser [K14233]
  OF852_09260: tRNA-Ser [K14233]
  OF852_11740: tRNA-Ser [K14233]
  OF852_09240: tRNA-Ser [K14233]
  OF852_07895: tRNA-Thr [K14234]
  OF852_08500: tRNA-Thr [K14234]
  OF852_13155: tRNA-Thr [K14234]
  OF852_08390: tRNA-Trp [K14235]
  OF852_08575: tRNA-Tyr [K14236]
  OF852_03720: tRNA-Val [K14237]
  OF852_03705: tRNA-Val [K14237]
  OF852_02425: tRNA-Val [K14237]

Compounds on the reference map, across all species:
L-Glutamate; Glycine; L-Alanine; L-Lysine; L-Aspartate; L-Arginine; L-Glutamine; L-Serine; L-Methionine; L-Tryptophan; L-Phenylalanine; L-Tyrosine; L-Cysteine; Tetrahydrofolate; L-Leucine; L-Histidine; L-Proline; L-Asparagine; L-Valine; L-Threonine; 10-Formyltetrahydrofolate; L-Isoleucine; L-Alanyl-tRNA; O-Phospho-L-serine; L-Lysyl-tRNA; L-Leucyl-tRNA; L-Arginyl-tRNA(Arg); Glutaminyl-tRNA; Glycyl-tRNA(Gly); L-Methionyl-tRNA; L-Seryl-tRNA(Ser); L-Valyl-tRNA(Val); L-Prolyl-tRNA(Pro); L-Tyrosyl-tRNA(Tyr); L-Aspartyl-tRNA(Asp); L-Glutamyl-tRNA(Glu); L-Histidyl-tRNA(His); L-Threonyl-tRNA(Thr); L-Cysteinyl-tRNA(Cys); L-Isoleucyl-tRNA(Ile); N-Formylmethionyl-tRNA; L-Asparaginyl-tRNA(Asn); L-Phenylalanyl-tRNA(Phe); L-Tryptophanyl-tRNA(Trp); L-Glutamyl-tRNA(Gln); L-Aspartyl-tRNA(Asn); L-Seryl-tRNA(Sec); L-Selenocysteinyl-tRNA(Sec); L-Pyrrolysine; O-Phosphoseryl-tRNA(Sec); O-Phosphoseryl-tRNA(Cys); L-Pyrrolysyl-tRNA(Pyl)

Related pathways:
  Alanine, aspartate and glutamate metabolism; Glycine, serine and threonine metabolism; Cysteine and methionine metabolism; Valine, leucine and isoleucine biosynthesis; Lysine biosynthesis; Arginine and proline metabolism; Histidine metabolism; Tryptophan metabolism; Phenylalanine, tyrosine and tryptophan biosynthesis
